Fatty acid biosynthesis in Caedimonas varicaedens

Class: Lipid metabolism. Proteins placed by automatic annotation (unreviewed entries).

Member: enoyl-[acyl-carrier-protein] reductase (NADH) (EC 1.3.1.9). Genes: fabI (Cva_01359, A0A0K8MFN2)
  a 2,3-saturated acyl-[ACP] + NAD(+) = a (2E)-enoyl-[ACP] + NADH + H(+) [RHEA:10240]
Member: beta-ketoacyl-[acyl-carrier-protein] synthase III (EC 2.3.1.180). Genes: fabH (Cva_00024, A0A0K8MB23)
  malonyl-[ACP] + acetyl-CoA + H(+) = 3-oxobutanoyl-[ACP] + CO2 + CoA [RHEA:12080]
Member: 3-oxoacyl-[acyl-carrier-protein] reductase (EC 1.1.1.100). Genes: fabG (Cva_00184, A0A0K8MBI5)
  a (3R)-hydroxyacyl-[ACP] + NADP(+) = a 3-oxoacyl-[ACP] + NADPH + H(+) [RHEA:17397]
Member: beta-ketoacyl-[acyl-carrier-protein] synthase I (EC 2.3.1.41); beta-ketoacyl-[acyl-carrier-protein] synthase II (EC 2.3.1.179). Genes: fabF (Cva_00182, A0A0K8MAM3)
  a fatty acyl-[ACP] + malonyl-[ACP] + H(+) = a 3-oxoacyl-[ACP] + holo-[ACP] + CO2 [RHEA:22836]
  (9Z)-hexadecenoyl-[ACP] + malonyl-[ACP] + H(+) = 3-oxo-(11Z)-octadecenoyl-[ACP] + holo-[ACP] + CO2 [RHEA:55040]
Other members. Genes: acpP (Cva_00183, A0A0K8MAS9), accB (Cva_01181, A0A0K8MF88)
